Photosynthesis > photophosphorylation > photosystem II > PS-II complex > oxygen-evolving center (OEC) extrinsic proteins > OEC33 component PsbO
Ostreococcus lucimarinus, MapMan bin assignment (Mercator4 X4, Ensembl Plants 39)

Identifier: 1.1.1.2.2.1
Parent bin: Photosynthesis > photophosphorylation > photosystem II > PS-II complex > oxygen-evolving center (OEC) extrinsic proteins

Genes assigned to this bin (1):
- psbO (psbO, PSII-O, OEE1, photosystem II polypeptide, oxygen evolving enhancer 1)
